# ADAM22
Organism: Callithrix jacchus

Ligands in cell-cell communication lists:
LGI1: listed by ConnectomeDB2025; inferred from the human pair; PMID 18974846
LGI2: listed by ConnectomeDB2025; inferred from the human pair; PMID 21829378
LGI3: listed by ConnectomeDB2025; inferred from the human pair; PMID 20220021
LGI4: listed by ConnectomeDB2025; inferred from the human pair; PMID 18974846, 20220021